Organism: Pararobbsia alpina. Proteins placed by automatic annotation (unreviewed entries).

Sub-pathway: sulfite from sulfate
Step 2 of 3: adenylyl-sulfate kinase (EC 2.7.1.25). Genes: cysC_1 (LMG28138_00602, A0A6S7AVA6), cysC_2 (LMG28138_01429, A0A6S7B1B2)
  adenosine 5'-phosphosulfate + ATP = 3'-phosphoadenylyl sulfate + ADP + H(+) [RHEA:24152]

Pathway: hydrogen sulfide biosynthesis (sulfur metabolism) in Pararobbsia alpina.
